SMG9
Organism: Homo sapiens
Evidence: text mining, prediction, high-throughput screens or automatic expansion of pathway diagrams; not curated as such by hand
Identifier: Q9H0W8
Protein name: Nonsense-mediated mRNA decay factor SMG9

Text-mined or predicted regulation:
HIF1A (Hypoxia-inducible factor 1-alpha) regulates transcription of SMG9 [PAZAR, DoRothEA confidence D; PMID 21447827]
Transcription factors without a cited paper, each regulates transcription of SMG9: CTCF, EGR1, ETS1, FOXP1, GATA3, MITF, STAT1, TFAP2C [PAZAR, DoRothEA confidence D]; E2F4 [PAZAR, ReMap, DoRothEA confidence B]; MEF2A, NFKB1, NRF1 [ENCODE-proximal]; PAX5 [ENCODE-proximal, ReMap, DoRothEA confidence D]; RELB, SIX5, STAT3, ZBED1 [ReMap, DoRothEA confidence D]